Target: Pfn1
Organism: Rattus norvegicus (translated from human by orthology)
Identifier: A0A8I6AKB2

Regulation collected from pathway and interaction resources:
1. Rock1 inhibits Pfn1 [PhosphoSite, REACH, SIGNOR, iPTMnet; PMID 18573880, 22479341, 25084196, 25681442, 29849894]
2. Kdr acts on Pfn1 [HPRD, PhosphoSite, REACH, Sparser, iPTMnet, phosphoELM; PMID 24747440, 23000962, 27669692]
3. Rhoa (Transforming protein RhoA) activates Pfn1 [REACH, SIGNOR, Sparser, Wang; PMID 22479341, 27228149, 22820501]
4. Daam1 activates Pfn1 [SPIKE; PMID 17021034]
5. Ppp1ca (Serine/threonine-protein phosphatase PP1-alpha catalytic subunit) activates Pfn1 [SIGNOR; PMID 22479341]
6. Prkaca acts on Pfn1 [PhosphoSite; PMID 34235154]
7. Src (Proto-oncogene tyrosine-protein kinase Src) acts on Pfn1 [HPRD, PhosphoSite, REACH, Sparser, iPTMnet, phosphoELM; PMID 23000962]
8. Signalling regulators without a cited paper, each activates Pfn1: Diaph2 [Cui2007, Wang]
9. Transcription factors without a cited paper, each regulates transcription of Pfn1: Myc [HOCOMOCO, JASPAR, RegNetwork, TRED, DoRothEA confidence C]
10. Binding partners, no direction known: A6I931 [HPRD, SPIKE; PMID 14592989, 16189514]; A6IE88 [BioGRID, HINT, HPRD; PMID 10867004, 35271311, 9822597]; A6JE40 [HPRD, SPIKE; PMID 16169070]; Acta1 [HPRD, SPIKE; PMID 8413665, 16189514]; Crmp1 [HPRD, SPIKE; PMID 16169070]; Dlg5 [HPRD, SPIKE; PMID 16169070]; Dnm2 [Adhesome, HPRD, Wang; PMID 12419186, 16319076]; Fmnl1 [HPRD, SPIKE; PMID 10958683, 16189514]; Lrif1 [HPRD, SPIKE; PMID 16169070]; Palld [Adhesome, Wang; PMID 16367745]; Tle1 [HPRD, SPIKE; PMID 16169070]; Unc119 [HPRD, SPIKE; PMID 16169070]; Vasp [Adhesome, HINT, HPRD, Lit-BM-17, SPIKE, Wang; PMID 10882740, 7737110, 17914456, 18689676, 35271311, 16189514]; Wasf1 [HINT, HPRD, IntAct, Lit-BM-17; PMID 35271311, 9843499]